# Lysine degradation - Streptomyces alfalfae
KEGG pathway ssia00310
Organism: Streptomyces alfalfae (Prokaryotes > Bacteria > Actinomycetota > Streptomyces)
Projected from a reference pathway through KEGG orthologs, so not all of it need apply to this organism.
Class: Metabolism > Amino acid metabolism

## Lysine degradation, bacteria, L-lysine => glutarate => succinate/acetyl-CoA (module M00957, partly present)
Step 1: L-Lysine => 5-Aminopentanamide. L-Lysine + Oxygen <=> 5-Aminopentanamide + CO2 + H2O (R00449, EC 1.13.12.2). Catalysed by lysine 2-monooxygenase: A7J05_29765.
Step 2: 5-Aminopentanamide => 5-Aminopentanoate. 5-Aminopentanamide + H2O <=> 5-Aminopentanoate + Ammonia (R02273, EC 3.5.1.30). Catalysed by 5-aminopentanamidase: A7J05_29760.
Step 3: 5-Aminopentanoate <=> 5-Oxopentanoate. 5-Aminopentanoate + 2-Oxoglutarate <=> 5-Oxopentanoate + L-Glutamate (R02274, EC 2.6.1.48). Catalysed by 4-aminobutyrate aminotransferase / (S)-3-amino-2-methylpropionate transaminase / 5-aminovalerate transaminase: A7J05_10570.
Step 4: 5-Oxopentanoate <=> Glutarate. 5-Oxopentanoate + NAD+ + H2O <=> Glutarate + NADH + H+ (R02401, EC 1.2.1.20). Catalysed by succinate-semialdehyde dehydrogenase / glutarate-semialdehyde dehydrogenase: A7J05_04550, gabD2 (A7J05_14685).
Step 5: Glutarate + 2-Oxoglutarate => (S)-2-Hydroxyglutarate + Succinate. Reaction R12216. No gene is listed for this step.
Step 6: (S)-2-Hydroxyglutarate => 2-Oxoglutarate. (S)-2-Hydroxyglutarate + Quinone <=> 2-Oxoglutarate + Hydroquinone (R12217, EC 1.1.5.13). Catalysed by (S)-2-hydroxyglutarate dehydrogenase: A7J05_18910.
Step 7: From the product of step 4: Glutarate => Glutaryl-CoA. Reaction R13035. No gene is listed for this step.
Step 8: Glutaryl-CoA => Crotonoyl-CoA. Glutaryl-CoA + Electron-transferring flavoprotein <=> Crotonoyl-CoA + Reduced electron-transferring flavoprotein + CO2 (R02488, EC 1.3.8.6). Catalysed by glutaryl-CoA dehydrogenase: A7J05_28235.
Step 9: Crotonoyl-CoA => (S)-3-Hydroxybutanoyl-CoA. (S)-3-Hydroxybutanoyl-CoA <=> Crotonoyl-CoA + H2O (R03026, EC 4.2.1.17). Catalysed by enoyl-CoA hydratase: A7J05_11550; 3-hydroxyacyl-CoA dehydrogenase / enoyl-CoA hydratase / 3-hydroxybutyryl-CoA epimerase: A7J05_05270.
Step 10: (S)-3-Hydroxybutanoyl-CoA <=> Acetoacetyl-CoA. (S)-3-Hydroxybutanoyl-CoA + NAD+ <=> Acetoacetyl-CoA + NADH + H+ (R01975, EC 1.1.1.35). Catalysed by 3-hydroxyacyl-CoA dehydrogenase / enoyl-CoA hydratase / 3-hydroxybutyryl-CoA epimerase: A7J05_05270.
Step 11: Acetoacetyl-CoA => Acetyl-CoA. 2 Acetyl-CoA <=> CoA + Acetoacetyl-CoA (R00238, EC 2.3.1.9). Catalysed by acetyl-CoA C-acetyltransferase: A7J05_03635, A7J05_05275, A7J05_11850, A7J05_21315.

## Further reactions
Enzyme N6-(dihydrolipoyl)lysine => Enzyme N6-(lipoyl)lysine. Enzyme N6-(dihydrolipoyl)lysine + NAD+ <=> Enzyme N6-(lipoyl)lysine + NADH + H+ (R07618, EC 1.8.1.4). Catalysed by dihydrolipoyl dehydrogenase: A7J05_25980, A7J05_32305.
Cadaverine => 5-Aminopentanal. Cadaverine + 2-Oxoglutarate <=> 5-Aminopentanal + L-Glutamate (R12214, EC 2.6.1.82). Catalysed by putrescine aminotransferase: A7J05_13350, A7J05_21410.
4-Trimethylammoniobutanal => 4-Trimethylammoniobutanoate. 4-Trimethylammoniobutanal + NAD+ + H2O <=> 4-Trimethylammoniobutanoate + NADH + H+ (R03283, EC 1.2.1.3). Catalysed by aldehyde dehydrogenase (NAD+): A7J05_14060, A7J05_16370, A7J05_25265, A7J05_28430, A7J05_31765.

## Compounds on the reference map, across all species
Acetyl-CoA; 2-Oxoglutarate; Glycine; Succinate; L-Lysine; Thiamin diphosphate; Butanoyl-CoA; Acetoacetate; 2-Oxoadipate; Acetoacetyl-CoA; L-Pipecolate; 5-Aminopentanoate; N6-(L-1,3-Dicarboxypropyl)-L-lysine; (S)-2,3,4,5-Tetrahydropyridine-2-carboxylate; Carnitine; Glutarate; Glutaryl-CoA; D-Lysine; Crotonoyl-CoA; L-2-Aminoadipate; 5-Aminopentanamide; (R)-2-Hydroxyglutarate; (3S)-3,6-Diaminohexanoate; (S)-3-Hydroxybutanoyl-CoA; 4-Trimethylammoniobutanal; 4-Trimethylammoniobutanoate; (3S,5S)-3,5-Diaminohexanoate; Procollagen 5-hydroxy-L-lysine; (3S)-3-Hydroxy-N6,N6,N6-trimethyl-L-lysine; Cadaverine; Protein lysine; N6-Acetyl-L-lysine; 5-Acetamidopentanoate; (S)-2-Hydroxyglutarate; 6-Amino-2-oxohexanoate; 5-Oxopentanoate; 5-Phosphooxy-L-lysine; (S)-5-Amino-3-oxohexanoic acid; N6,N6,N6-Trimethyl-L-lysine; D-Lysopine; L-2-Aminoadipate 6-semialdehyde; Delta1-Piperideine-2-carboxylate; 5-(D-Galactosyloxy)-L-lysine-procollagen; (2R,5S)-2,5-Diaminohexanoate; L-3-Aminobutyryl-CoA; Protein N6-methyl-L-lysine; Protein N6,N6-dimethyl-L-lysine; Protein N6,N6,N6-trimethyl-L-lysine; 6-Acetamido-2-oxohexanoate; 2-Amino-5-oxohexanoate; [Dihydrolipoyllysine-residue succinyltransferase] S-glutaryldihydrolipoyllysine; 5-Aminopentanal; Enzyme N6-(lipoyl)lysine; Enzyme N6-(dihydrolipoyl)lysine; L-Hydroxylysine; 4-Carboxy-1-hydroxybutyryl-ThPP

## Related pathways
Citrate cycle (TCA cycle); Lysine biosynthesis; Penicillin and cephalosporin biosynthesis; Biotin metabolism
